Organism: Simiduia agarivorans SA1 = DSM 21679. Proteins placed by automatic annotation (unreviewed entries).

Sub-pathway: prephenate from chorismate
Step 1 of 1: chorismate mutase (EC 5.4.99.5); prephenate dehydratase (EC 4.2.1.51). Genes: M5M_02520 (K4KIE0)
  chorismate = prephenate [RHEA:13897]
  prephenate + H(+) = 3-phenylpyruvate + CO2 + H2O [RHEA:21648]

Pathway: prephenate biosynthesis (metabolic intermediate biosynthesis) in Simiduia agarivorans SA1 = DSM 21679.
